# RNA processing > RNA modification > histidine-tRNA maturation > histidine-tRNA guanylyltransferase (ICA)

Organism: Cucumis sativus L.
Source: MapMan bin assignment (PLAZA 5.0)

Genes assigned to this bin (1):
- CsaV3_6G042230

Identifier: 16.5.10.1
Parent bin: RNA processing > RNA modification > histidine-tRNA maturation
